Organism: Adlercreutzia caecimuris B7. Proteins placed by automatic annotation (unreviewed entries).

Member: phosphatidylglycerol--prolipoprotein diacylglyceryl transferase (EC 2.5.1.145). Genes: lgt (C811_00837, R9KYS1)
  L-cysteinyl-[prolipoprotein] + a 1,2-diacyl-sn-glycero-3-phospho-(1'-sn-glycerol) = an S-1,2-diacyl-sn-glyceryl-L-cysteinyl-[prolipoprotein] + sn-glycerol 1-phosphate + H(+) [RHEA:56712]

Pathway: lipoprotein biosynthesis (diacylglyceryl transfer) (protein modification) in Adlercreutzia caecimuris B7.
